Potri.001G058400 targets
Populus trichocarpa, PlantRegMap

Method: promoter motif matches that lie in conserved elements or pass the FunTFBS conservation filter

Targets with a functional binding site (FunTFBS) (25):
Potri.002G176900, Potri.003G041200, Potri.016G007400, Potri.001G380600, Potri.T102200, Potri.011G129300, Potri.016G141400, Potri.004G005900, Potri.003G169400, Potri.006G120000, Potri.006G112000, Potri.012G105100, Potri.007G106100, Potri.012G016800, Potri.013G085900, Potri.006G006700, Potri.010G225800, Potri.004G044400, Potri.013G078700, Potri.014G077600, Potri.005G005300, Potri.018G043600, Potri.001G186100, Potri.018G051400, Potri.006G120600

Targets with a motif in a conserved element (104):
Potri.017G039900, Potri.012G126800, Potri.002G063000, Potri.006G248100, Potri.001G159200, Potri.009G046800, Potri.001G209900, Potri.018G093600, Potri.009G076100, Potri.010G129600, Potri.001G112400, Potri.002G099000, Potri.014G058700, Potri.001G080300, Potri.001G256700, Potri.016G047900, Potri.006G225400, Potri.001G114200, Potri.T016300, Potri.013G076200, Potri.014G075900, Potri.012G131300, Potri.002G044200, Potri.001G065500, Potri.008G209900,
Potri.005G154000, Potri.001G421100, Potri.014G082500, Potri.004G128100, Potri.015G127700, Potri.012G080800, Potri.013G131800, Potri.011G090400, Potri.001G006200, Potri.013G029400, Potri.002G051500, Potri.004G085000, Potri.014G157400, Potri.017G040500, Potri.011G085200, Potri.009G108500, Potri.013G141700, Potri.006G052600, Potri.001G315300, Potri.014G157300, Potri.003G119700, Potri.001G196700, Potri.T101700, Potri.005G195900, Potri.018G086800,
Potri.019G057700, Potri.001G141400, Potri.011G096600, Potri.003G073600, Potri.013G142600, Potri.015G084400, Potri.016G080200, Potri.006G030400, Potri.004G212400, Potri.015G052500, Potri.001G196600, Potri.003G221100, Potri.013G138200, Potri.006G191000, Potri.015G082400, Potri.017G040000, Potri.018G125900, Potri.005G143300, Potri.001G266200, Potri.012G090500, Potri.011G042000, Potri.018G136400, Potri.001G443800, Potri.013G054000, Potri.001G058600,
Potri.010G144700, Potri.005G134300, Potri.006G049900, Potri.002G073500, Potri.006G178600, Potri.001G083900, Potri.001G114300, Potri.005G154300, Potri.009G052400, Potri.001G183300, Potri.010G101700, Potri.013G139800, Potri.001G081400, Potri.010G190000, Potri.013G145300, Potri.001G336700, Potri.019G081400, Potri.019G031400, Potri.004G222100, Potri.001G434200, Potri.012G039700, Potri.001G097400, Potri.009G100400, Potri.016G033900, Potri.013G131700,
Potri.001G209200, Potri.006G011400, Potri.008G219300, Potri.001G140900
